# Sulfur relay system - Enterococcus silesiacus
KEGG pathway ess04122
Organism: Enterococcus silesiacus (Prokaryotes > Bacteria > Bacilli > Enterococcus)
Derived from the reference map by orthology, which does not show that the pathway is active here.
Class: Genetic Information Processing > Folding, sorting and degradation

Interactions and regulation (reference wiring, genes placed by orthology)
* Key: -> activation, -| inhibition, => induced expression, =| repressed expression, --- binding, -+- dissociation, ..> indirect effect, -/- lost interaction, ... state change.
* ATZ33_00260 [iscS]/ATZ33_10005 [iscS] -> ATZ33_10000 [thiI]

Genes
* ATZ33_00260: cysteine desulfurase NifS [K04487; EC 2.8.1.7]
* ATZ33_10005: aminotransferase V [K04487; EC 2.8.1.7]
* ATZ33_00275: tRNA-specific 2-thiouridylase [K00566; EC 2.8.1.13]
* ATZ33_00960: cyclic pyranopterin phosphate synthase MoaA [K03639; EC 4.1.99.22]
* ATZ33_00955: cyclic pyranopterin monophosphate synthase accessory protein [K03637; EC 4.6.1.17]
* ATZ33_10000: thiamine biosynthesis protein ThiI [K03151; EC 2.8.1.4]
